Organism: Lotus japonicus
Source: MapMan bin assignment (PLAZA 5.0)

Genes assigned to this bin (2):
- Lj2g0017377
- Lj5g0016052

MapMan bin: Protein biosynthesis > ribosome biogenesis > large ribosomal subunit (LSU) > LSU proteome > component RPL36
Identifier: 17.1.2.1.37
Parent bin: Protein biosynthesis > ribosome biogenesis > large ribosomal subunit (LSU) > LSU proteome
